Organism: Subtercola endophyticus AK-R2A1-2, genome GCF_021044565.1 (Actinomycetota); 23 of 67 orthologous groups of one pathway present.

- DusA, tRNA-dihydrouridine synthase (COG0042; EC 1.3.1.91): LQ955_RS05145 (WP_231027126.1, 396 aa)
- MiaA, tRNA A37 N6-isopentenylltransferase MiaA (COG0324; EC 2.5.1.75): LQ955_RS08320 (WP_231027696.1, 309 aa)
- MiaB, tRNA A37 methylthiotransferase MiaB (COG0621; EC 2.8.4.3): LQ955_RS08325 (WP_231027697.1, 519 aa)
- TsaB, tRNA A37 threonylcarbamoyladenosine modification protein TsaB (COG1214): LQ955_RS00755 (WP_231026344.1, 241 aa)
- TsaC, tRNA A37 threonylcarbamoyladenosine synthetase subunit TsaC/SUA5/YrdC (COG0009; EC 2.7.7.87): LQ955_RS04535 (WP_231027020.1, 276 aa)
- TsaD, tRNA A37 threonylcarbamoyltransferase TsaD (COG0533; EC 2.3.1.234): LQ955_RS00765 (WP_231026346.1, 351 aa)
- TsaE, tRNA A37 threonylcarbamoyladenosine biosynthesis protein TsaE (COG0802): LQ955_RS00750 (WP_231026343.1, 716 aa)
- TrmD, tRNA G37 N-methylase TrmD (COG0336; EC 2.1.1.228): LQ955_RS09790 (WP_231027963.1, 256 aa)
- MnmA, tRNA U34 2-thiouridine synthase MnmA/TrmU, contains the PP-loop ATPase domain (COG0482; EC 2.8.1.13): LQ955_RS09615 (WP_231027933.1, 383 aa)
- PcnB, tRNA nucleotidyltransferase/poly(A) polymerase (COG0617; EC 2.7.7.72): LQ955_RS11135 (WP_231024615.1, 234 aa), LQ955_RS15940 (WP_231025470.1, 475 aa)
- Gcd14, tRNA A58 N-methylase Trm61 (COG2519; EC 2.1.1.220): LQ955_RS06445 (WP_231027351.1, 338 aa)
- SpoU, tRNA G18 (ribose-2'-O)-methylase SpoU (COG0566; EC 2.1.1.34): LQ955_RS01625 (WP_231026506.1, 362 aa), LQ955_RS06380 (WP_231027342.1, 270 aa), LQ955_RS08245 (WP_231027682.1, 271 aa), LQ955_RS12205 (WP_231028127.1, 267 aa), LQ955_RS18065 (WP_231025868.1, 217 aa)
- TadA, tRNA(Arg) A34 adenosine deaminase TadA (COG0590; EC 3.5.4.33): LQ955_RS03320 (WP_231026815.1, 205 aa), LQ955_RS13590 (WP_255713605.1, 166 aa), LQ955_RS16205 (WP_231025515.1, 175 aa)
- RluF, tRNA(Tyr)-35 pseudouridylate synthase RluF (COG1187): LQ955_RS08095 (WP_231027658.1, 294 aa)
- TilS, tRNA(Ile)-lysidine synthase TilS/MesJ or tRNA-C32 2-thiocytidine synthase TtcA (COG0037; EC 6.3.4.19;EC 2.8.1.-): LQ955_RS19130 (WP_231026057.1, 385 aa)
- Trm4, tRNA-C34 or C48 C5-methylase Trm4/Trm9 (COG0144; EC:2.1.1.229;EC 2.1.1.-): LQ955_RS06005 (WP_231027274.1, 501 aa)
- TrmA, tRNA/tmRNA/rRNA uracil-C5-methylase, TrmA/RlmC/RlmD family (COG2265; EC 2.1.1.35;EC 2.1.1.189;EC 2.1.1.190): LQ955_RS11990 (WP_231024768.1, 464 aa)
- Dcm, tRNA-C38 C5-methylase DNMT2/TRDMT1 (COG0270; EC 2.1.1.204): LQ955_RS01435 (WP_231026471.1, 218 aa), LQ955_RS11015 (WP_231024592.1, 365 aa), LQ955_RS19075 (WP_313788366.1, 361 aa)
- CmoM, tRNA-U34 5-carboxymethoxyuridine methylase CmoM (COG2227; EC:2.1.1.-): LQ955_RS02660 (WP_231026695.1, 235 aa), LQ955_RS18890 (WP_231026016.1, 330 aa)
- TapT, tRNA-U47 aminocarboxypropyltransferase TapT (COG1187; EC:2.5.1.25): LQ955_RS08095 (WP_231027658.1, 294 aa)
- TrmR, tRNA 5-hydroxyU34 O-methylase TrmR/YrrM (COG4122; EC 2.1.1.-): LQ955_RS03730 (WP_231026886.1, 209 aa), LQ955_RS13425 (WP_231025013.1, 386 aa)
- TruA, tRNA-U38,U39,U40 pseudouridine synthase TruA (COG0101; EC 5.4.99.12): LQ955_RS00710 (WP_231026336.1, 290 aa)
- TruB, tRNA-U55 pseudouridine synthase TruB (COG0130; EC 5.4.99.25): LQ955_RS04795 (WP_231027066.1, 307 aa)
Not found in this genome: MiaE (COG4445), TcdA (COG1179), Bud32 (COG3642), Pcc1 (COG2892), Trm11 (COG1041), TrmB (COG0220), MnmC (COG4121), MnmE (COG0486), MnmG (COG0445), QueA (COG0809), QueC (COG0603), QueD (COG0720), QueE (COG0602), QueFC (COG0780), QueG (COG1600), CCA1 (COG1746), Cgi121 (COG1617), Pus10 (COG1258), SEN2 (COG1676), SelU (COG2603), Tan1 (COG1818), Tgt (COG0343), Thg1 (COG4021), TiaS (COG1571), TmcA (COG1444), TmcAL (COG1323), Trl1 (COG5324), Trm5 (COG2520), Trm7 (COG0293), TrmFO (COG1206), TrmJ (COG0565), CmoB (COG0500), TrmK (COG2384), TrmL (COG0219), TrmN6 (COG4123), TrmO (COG1720), TrmY (COG1901), Trm1 (COG1867), Trm10 (COG2419), Trm14 (COG0116), TruD (COG0585), Tyw1 (COG0731), Tyw3 (COG1590),  (COG2117)

Pathway or system: tRNA modification.
